Biosynthesis of vancomycin group antibiotics - Xanthomonas translucens pv. undulosa
KEGG pathway xtn01055
Organism: Xanthomonas translucens pv. undulosa (Prokaryotes > Bacteria > other Gammaproteobacteria > Xanthomonas)
Derived from the reference map by orthology, which does not show that the pathway is active here.
Class: Metabolism > Metabolism of terpenoids and polyketides

## Reactions
  dTDP-glucose => dTDP-4-oxo-6-deoxy-D-glucose. dTDP-glucose <=> dTDP-4-oxo-6-deoxy-D-glucose + H2O (R06513, EC 4.2.1.46). Catalysed by dTDP-glucose 4,6-dehydratase: FD63_16545.
  Malonyl-CoA => 3,5-Dihydroxyphenylacetyl-CoA. 4 Malonyl-CoA <=> 3,5-Dihydroxyphenylacetyl-CoA + 3 CoA + 4 CO2 + H2O (R06625, EC 2.3.1.246). Catalysed by 3,5-dihydroxyphenylacetyl-CoA synthase: FD63_09790; isomerase DpgB: FD63_09795; dehydration protein DpgD: FD63_09810.
  3,5-Dihydroxyphenylacetyl-CoA => 3,5-Dihydroxyphenylglyoxylate. 3,5-Dihydroxyphenylacetyl-CoA + Oxygen <=> 3,5-Dihydroxyphenylglyoxylate + CoA (R06624, EC 1.13.11.80). Catalysed by (3,5-dihydroxyphenyl)acetyl-CoA 1,2-dioxygenase: FD63_09800.
  3,5-Dihydroxyphenylglyoxylate => 3,5-Dihydroxy-phenylglycine. 3,5-Dihydroxy-phenylglycine + 2-Oxoglutarate <=> 3,5-Dihydroxyphenylglyoxylate + L-Glutamate (R06634, EC 2.6.1.103). Catalysed by (S)-3,5-dihydroxyphenylglycine transaminase: FD63_09735, FD63_09805.
  L-Tyrosine + 4-Hydroxyphenylglyoxylate => 3-(4-Hydroxyphenyl)pyruvate + L-4-Hydroxyphenylglycine. 4-Hydroxyphenylglyoxylate + L-Tyrosine <=> L-4-Hydroxyphenylglycine + 3-(4-Hydroxyphenyl)pyruvate (R06626, EC 2.6.1.103). Catalysed by (S)-3,5-dihydroxyphenylglycine transaminase: FD63_09735, FD63_09805.
